Organism: Legionella lansingensis. Proteins placed by automatic annotation (unreviewed entries).

Other members. Genes: efp (Llan_1731, A0A0W0VMI7)

Pathway: polypeptide chain elongation (protein biosynthesis) in Legionella lansingensis.
